A KEGG organism pathway
Organism: Sporosarcina trichiuri (Prokaryotes > Bacteria > Bacilli > Sporosarcina)
Derived from the reference map by orthology, which does not show that the pathway is active here.
Only part of this genome's gene assignments is listed here.

Reactions:
- Malonyl-[acp] methyl ester => 3-Ketoglutaryl-[acp] methyl ester. Malonyl-[acp] methyl ester + Malonyl-[acyl-carrier protein] <=> 3-Ketoglutaryl-[acp] methyl ester + CO2 + Acyl-carrier protein (R10115, EC 2.3.1.179). Catalysed by 3-oxoacyl-[acyl-carrier-protein] synthase II: fabF (QWT68_08125).
- 3-Hydroxyglutaryl-[acp] methyl ester => Enoylglutaryl-[acp] methyl ester. 3-Hydroxyglutaryl-[acp] methyl ester <=> Enoylglutaryl-[acp] methyl ester + H2O (R10117, EC 4.2.1.59). Catalysed by 3-hydroxyacyl-[acyl-carrier-protein] dehydratase: fabZ (QWT68_10395).
- Glutaryl-[acp] methyl ester => 3-Ketopimeloyl-[acp] methyl ester. Glutaryl-[acp] methyl ester + Malonyl-[acyl-carrier protein] <=> 3-Ketopimeloyl-[acp] methyl ester + CO2 + Acyl-carrier protein (R10119, EC 2.3.1.179). Catalysed by 3-oxoacyl-[acyl-carrier-protein] synthase II: fabF.
- 3-Hydroxypimeloyl-[acp] methyl ester => Enoylpimeloyl-[acp] methyl ester. 3-Hydroxypimeloyl-[acp] methyl ester <=> Enoylpimeloyl-[acp] methyl ester + H2O (R10121, EC 4.2.1.59). Catalysed by 3-hydroxyacyl-[acyl-carrier-protein] dehydratase: fabZ.
- Biotin => Biotinyl-5'-AMP. ATP + Biotin <=> Diphosphate + Biotinyl-5'-AMP (R01074, EC 6.3.4.15). Catalysed by BirA family transcriptional regulator, biotin operon repressor / biotin---[acetyl-CoA-carboxylase] ligase: QWT68_06215.
- Biotinyl-5'-AMP => Holo-[carboxylase]. Biotinyl-5'-AMP + Apo-[carboxylase] <=> AMP + Holo-[carboxylase] (R05145, EC 6.3.4.15). Catalysed by BirA family transcriptional regulator, biotin operon repressor / biotin---[acetyl-CoA-carboxylase] ligase: QWT68_06215.

The pathway described above: Biotin metabolism - Sporosarcina trichiuri
KEGG pathway strb00780
Class: Metabolism > Metabolism of cofactors and vitamins

Biotin (vitamin H or vitamin B7) is the essential cofactor of biotin-dependent carboxylases, such as pyruvate carboxylase and acetyl-CoA carboxylase. Mammals cannot synthesize biotin, while in bacteria, fungi, and plants it is synthesized from pimelate thioester through different pathways. In E. coli and many organisms, pimelate thioester is derived from malonyl-ACP. The pathway starts with the methylation to malonyl-ACP methyl ester, followed by the fatty acid chain elongation cycle to form pimeloyl-ACP methyl ester, which is then demethylated to form pimeloyl-ACP. Pimeloyl-ACP is converted to biotin through the final four steps in the biotin bicyclic ring assembly, which are conserved among biotin-producing organisms. In B. subtilis, biotin is derived from pimeloyl-ACP formed by oxidative cleavage of long-chain acyl-ACPs. Some bacteria synthesize biotin from pimeloyl-CoA derived from pimelate. Biotin is covalently attached to biotin-dependent carboxylase by biotin protein ligase, also known as holocarboxylase synthase in mammals, to form an active holocarboxylase. After degradation of the biotinylated carboxylase into biocytin, it is further degraded by biotinidase to release free biotin, which is recycled in holocarboxylase synthesis. Biotin is catabolized by beta-oxidation of the valeric acid side chain or oxidation of sulfur in the heterocyclic ring.
